Molybdopterin biosynthesis in Larkinella knui

Class: Cofactor biosynthesis. Proteins placed by automatic annotation (unreviewed entries).

Member: molybdopterin adenylyltransferase (EC 2.7.7.75). Genes: EHT87_27625 (A0A3P1CCV7)
  molybdopterin + ATP + H(+) = adenylyl-molybdopterin + diphosphate [RHEA:31331]
Member: molybdopterin molybdotransferase (EC 2.10.1.1). Genes: EHT87_09865 (A0A3P1CPI9)
  adenylyl-molybdopterin + molybdate = Mo-molybdopterin + AMP + H(+) [RHEA:35047]
Member: GTP 3',8-cyclase (EC 4.1.99.22). Genes: moaA (EHT87_10245, A0A3P1CNZ3)
  GTP + AH2 + S-adenosyl-L-methionine = (8S)-3',8-cyclo-7,8-dihydroguanosine 5'-triphosphate + 5'-deoxyadenosine + L-methionine + A + H(+) [RHEA:49576]
Member: cyclic pyranopterin monophosphate synthase (EC 4.6.1.17). Genes: moaC (EHT87_13570, A0A3P1CRF5)
  (8S)-3',8-cyclo-7,8-dihydroguanosine 5'-triphosphate = cyclic pyranopterin phosphate + diphosphate [RHEA:49580]
Other members. Genes: EHT87_23675 (A0A3P1CE28)
